Pathway: Arachidonic acid metabolism - Sphingomonas koreensis
KEGG pathway skr00590
Organism: Sphingomonas koreensis (Prokaryotes > Bacteria > Alphaproteobacteria > Sphingomonas)
Derived from the reference map by orthology, which does not show that the pathway is active here.
Class: Metabolism > Lipid metabolism

Reactions:
* Phosphatidylcholine <=> Arachidonate. Phosphatidylcholine + H2O <=> 1-Acyl-sn-glycero-3-phosphocholine + Arachidonate (R01317, EC 3.1.1.4). Catalysed by phospholipase A1/A2: BRX40_02930.
* Leukotriene A4 => Leukotriene B4. Leukotriene A4 + H2O <=> Leukotriene B4 (R03057, EC 3.3.2.6). Catalysed by leukotriene-A4 hydrolase: BRX40_11135.
